Organism: Pisciglobus halotolerans. Proteins placed by automatic annotation (unreviewed entries).

Sub-pathway: 5,6,7,8-tetrahydrofolate from 7,8-dihydrofolate
Step 1 of 1: dihydrofolate reductase (EC 1.5.1.3). Genes: SAMN04489868_10588 (A0A1I3BCP2)
  (6S)-5,6,7,8-tetrahydrofolate + NADP(+) = 7,8-dihydrofolate + NADPH + H(+) [RHEA:15009]

Pathway: tetrahydrofolate biosynthesis (cofactor biosynthesis) in Pisciglobus halotolerans.
